Lipid IV(A) biosynthesis in Acetobacter aceti

Class: Glycolipid biosynthesis. Proteins placed by automatic annotation (unreviewed entries).

Sub-pathway: lipid IV(A) from (3R)-3-hydroxytetradecanoyl-[acyl-carrier-protein] and UDP-N-acetyl-alpha-D-glucosamine
Step 2 of 6: UDP-3-O-acyl-N-acetylglucosamine deacetylase (EC 3.5.1.108). Genes: lpxC (A0U92_03970, A0A1U9KE99)
  a UDP-3-O-[(3R)-3-hydroxyacyl]-N-acetyl-alpha-D-glucosamine + H2O = a UDP-3-O-[(3R)-3-hydroxyacyl]-alpha-D-glucosamine + acetate [RHEA:67816]
Step 6 of 6: tetraacyldisaccharide 4'-kinase (EC 2.7.1.130). Genes: lpxK (A0U92_05825, A0A1U9KF07)
  a lipid A disaccharide + ATP = a lipid IVA + ADP + H(+) [RHEA:67840]
